IMP biosynthesis via de novo pathway in Leptospira tipperaryensis

Class: Purine metabolism. Proteins placed by automatic annotation (unreviewed entries).

Sub-pathway: IMP from 5-formamido-1-(5-phospho-D-ribosyl)imidazole-4-carboxamide
Step 1 of 1: IMP cyclohydrolase (EC 3.5.4.10); phosphoribosylaminoimidazolecarboxamide formyltransferase (EC 2.1.2.3). Genes: purH (A0128_10405, A0A1D7UXF4)
  IMP + H2O = 5-formamido-1-(5-phospho-D-ribosyl)imidazole-4-carboxamide [RHEA:18445]
  (6R)-10-formyltetrahydrofolate + 5-amino-1-(5-phospho-beta-D-ribosyl)imidazole-4-carboxamide = 5-formamido-1-(5-phospho-D-ribosyl)imidazole-4-carboxamide + (6S)-5,6,7,8-tetrahydrofolate [RHEA:22192]

Sub-pathway: N(1)-(5-phospho-D-ribosyl)glycinamide from 5-phospho-alpha-D-ribose 1-diphosphate
Step 1 of 2: amidophosphoribosyltransferase (EC 2.4.2.14). Genes: purF (A0128_01220, A0A1D7USW8)
  5-phospho-beta-D-ribosylamine + L-glutamate + diphosphate = 5-phospho-alpha-D-ribose 1-diphosphate + L-glutamine + H2O [RHEA:14905]
Step 2 of 2: phosphoribosylamine--glycine ligase (EC 6.3.4.13). Genes: purD (A0128_03135, A0A1D7UTS5)
  5-phospho-beta-D-ribosylamine + glycine + ATP = N(1)-(5-phospho-beta-D-ribosyl)glycinamide + ADP + phosphate + H(+) [RHEA:17453]

Sub-pathway: N(2)-formyl-N(1)-(5-phospho-D-ribosyl)glycinamide from N(1)-(5-phospho-D-ribosyl)glycinamide (10-formyl THF route)
Step 1 of 1: phosphoribosylglycinamide formyltransferase 1 (EC 2.1.2.2). Genes: purN (A0128_10400, A0A1D7UXA4)
  N(1)-(5-phospho-beta-D-ribosyl)glycinamide + (6R)-10-formyltetrahydrofolate = N(2)-formyl-N(1)-(5-phospho-beta-D-ribosyl)glycinamide + (6S)-5,6,7,8-tetrahydrofolate + H(+) [RHEA:15053]

Sub-pathway: N(2)-formyl-N(1)-(5-phospho-D-ribosyl)glycinamide from N(1)-(5-phospho-D-ribosyl)glycinamide (formate route)
Step 1 of 1: phosphoribosylglycinamide formyltransferase 2 (EC 6.3.1.21). Genes: purT (A0128_19050, A0A1D7V1N4)
  N(1)-(5-phospho-beta-D-ribosyl)glycinamide + formate + ATP = N(2)-formyl-N(1)-(5-phospho-beta-D-ribosyl)glycinamide + ADP + phosphate + H(+) [RHEA:24829]

Sub-pathway: 5-amino-1-(5-phospho-D-ribosyl)imidazole from N(2)-formyl-N(1)-(5-phospho-D-ribosyl)glycinamide
Step 1 of 2: phosphoribosylformylglycinamidine synthase (EC 6.3.5.3). Genes: purL (A0128_14305, A0A1D7UZB8), purS (A0128_15550, A0A1D7UZX4)
  N(2)-formyl-N(1)-(5-phospho-beta-D-ribosyl)glycinamide + L-glutamine + ATP + H2O = 2-formamido-N(1)-(5-O-phospho-beta-D-ribosyl)acetamidine + L-glutamate + ADP + phosphate + H(+) [RHEA:17129]
Step 1 of 2: phosphoribosylformylglycinamidine synthase (EC 6.3.5.3); glutaminase (EC 3.5.1.2). Genes: purQ (A0128_15545, A0A1D7UZY4)
  N(2)-formyl-N(1)-(5-phospho-beta-D-ribosyl)glycinamide + L-glutamine + ATP + H2O = 2-formamido-N(1)-(5-O-phospho-beta-D-ribosyl)acetamidine + L-glutamate + ADP + phosphate + H(+) [RHEA:17129]
  L-glutamine + H2O = L-glutamate + NH4(+) [RHEA:15889]
Step 2 of 2: phosphoribosylformylglycinamidine cyclo-ligase (EC 6.3.3.1). Genes: purM (A0128_13155, A0A1D7V2L2)
  2-formamido-N(1)-(5-O-phospho-beta-D-ribosyl)acetamidine + ATP = 5-amino-1-(5-phospho-beta-D-ribosyl)imidazole + ADP + phosphate + H(+) [RHEA:23032]

Sub-pathway: 5-amino-1-(5-phospho-D-ribosyl)imidazole-4-carboxylate from 5-amino-1-(5-phospho-D-ribosyl)imidazole (N5-CAIR route)
Step 1 of 2: 5-(carboxyamino)imidazole ribonucleotide synthase (EC 6.3.4.18). Genes: purK (A0128_14455, A0A1D7V2M8)
  5-amino-1-(5-phospho-beta-D-ribosyl)imidazole + hydrogencarbonate + ATP = 5-carboxyamino-1-(5-phospho-D-ribosyl)imidazole + ADP + phosphate + 2 H(+) [RHEA:19317]
Step 2 of 2: 5-(carboxyamino)imidazole ribonucleotide mutase (EC 5.4.99.18). Genes: purE (A0128_14450, A0A1D7V2N1)
  5-carboxyamino-1-(5-phospho-D-ribosyl)imidazole + H(+) = 5-amino-1-(5-phospho-D-ribosyl)imidazole-4-carboxylate [RHEA:13193]

Sub-pathway: 5-amino-1-(5-phospho-D-ribosyl)imidazole-4-carboxamide from 5-amino-1-(5-phospho-D-ribosyl)imidazole-4-carboxylate
Step 1 of 2: phosphoribosylaminoimidazolesuccinocarboxamide synthase (EC 6.3.2.6). Genes: purC (A0128_15555, A0A1D7UZX7)
  5-amino-1-(5-phospho-D-ribosyl)imidazole-4-carboxylate + L-aspartate + ATP = (2S)-2-[5-amino-1-(5-phospho-beta-D-ribosyl)imidazole-4-carboxamido]succinate + ADP + phosphate + 2 H(+) [RHEA:22628]
Step 2 of 2: adenylosuccinate lyase (EC 4.3.2.2). Genes: A0128_13250 (A0A1D7UYS2)
  N(6)-(1,2-dicarboxyethyl)-AMP = fumarate + AMP [RHEA:16853]
  (2S)-2-[5-amino-1-(5-phospho-beta-D-ribosyl)imidazole-4-carboxamido]succinate = 5-amino-1-(5-phospho-beta-D-ribosyl)imidazole-4-carboxamide + fumarate [RHEA:23920]
